Streptomycin biosynthesis - Leucobacter triazinivorans
KEGG pathway ltr00521
Organism: Leucobacter triazinivorans (Prokaryotes > Bacteria > Actinomycetota > Leucobacter)
The steps and any description are KEGG's general ones. This genome's genes are matched to them by orthology.
Class: Metabolism > Biosynthesis of other secondary metabolites

## dTDP-L-Rha biosynthesis, Glc-1P => dTDP-L-Rha (module M00793, complete in this genome)
1) D-Glucose 1-phosphate => dTDP-glucose. dTTP + D-Glucose 1-phosphate <=> Diphosphate + dTDP-glucose (R02328, EC 2.7.7.24). Catalysed by glucose-1-phosphate thymidylyltransferase: rfbA (EVS81_09900).
2) dTDP-glucose => dTDP-4-oxo-6-deoxy-D-glucose. dTDP-glucose <=> dTDP-4-oxo-6-deoxy-D-glucose + H2O (R06513, EC 4.2.1.46). Catalysed by dTDP-glucose 4,6-dehydratase: rfbB (EVS81_09905).
3) dTDP-4-oxo-6-deoxy-D-glucose <=> dTDP-4-dehydro-beta-L-rhamnose (R06514, EC 5.1.3.13). Catalysed by dTDP-4-dehydrorhamnose 3,5-epimerase/reductase: rfbD (EVS81_09910).
4) dTDP-4-dehydro-beta-L-rhamnose => dTDP-L-rhamnose. dTDP-L-rhamnose + NADP+ <=> dTDP-4-dehydro-beta-L-rhamnose + NADPH + H+ (R02777, EC 1.1.1.133). Catalysed by dTDP-4-dehydrorhamnose 3,5-epimerase/reductase: rfbD.

## Further reactions
- D-Glucose 1-phosphate <=> D-Glucose 6-phosphate (R08639, EC 5.4.2.2). Catalysed by phosphoglucomutase: EVS81_11050.
- D-Glucose 6-phosphate <=> 1D-myo-Inositol 3-phosphate (R07324, EC 5.5.1.4). Catalysed by myo-inositol-1-phosphate synthase: EVS81_09345.
- 1D-myo-Inositol 3-phosphate => myo-Inositol. 1D-myo-Inositol 3-phosphate + H2O <=> myo-Inositol + Orthophosphate (R01187, EC 3.1.3.25). Catalysed by myo-inositol-1(or 4)-monophosphatase: EVS81_03055, EVS81_09350.
- myo-Inositol => 2,4,6/3,5-Pentahydroxycyclohexanone. myo-Inositol + NAD+ <=> 2,4,6/3,5-Pentahydroxycyclohexanone + NADH + H+ (R01183, EC 1.1.1.18). Catalysed by myo-inositol 2-dehydrogenase / D-chiro-inositol 1-dehydrogenase: EVS81_09220, iolG (EVS81_09260).
- D-Glucose => D-Glucose 6-phosphate. ATP + D-Glucose <=> ADP + D-Glucose 6-phosphate (R00299, EC 2.7.1.2). Catalysed by glucokinase: EVS81_07160.

## Modules complete in this genome
- dTDP-L-Rha biosynthesis, Glc-1P => dTDP-L-Rha (M00793)
